One subsystem of 16bestgem Desmarestia herbacea MALE, a genome-scale metabolic model of Desmarestia herbacea: 5 reactions and 3 genes.

- D-myo-inositol (1,4,5)-trisphosphate + ATP -> H+ + D-myo-inositol (1,3,4,5)-tetrakisphosphate + ADP in the cytosol. inositol-1,4,5-trisphosphate 3-kinase, encoded by D_herbacea_M_contig14_2374_1.
- D-myo-inositol (1,3,4,5)-tetrakisphosphate + ATP -> H+ + D-myo-inositol 1,3,4,5,6-pentakisphosphate + ADP in the cytosol. inositol-1,3,4,5-triphosphate 6-kinase, nucleus, encoded by D_herbacea_M_contig14_2374_1.
- ATP + D-myo-inositol 1,3,4,5,6-pentakisphosphate -> ADP + phytate + H+ in the cytosol. ATP:1D-myo-inositol 1,3,4,5,6-pentakisphosphate 2-phosphotransferase, encoded by (D_herbacea_M_contig166_3642_1) or (D_herbacea_M_contig126_1781_1).
- D-myo-inositol (1,4,5)-trisphosphate + ATP -> D-myo-inositol (1,4,5,6)-tetrakisphosphate + ADP + H+ in the cytosol. ATP:1D-myo-inositol-1,4,5-trisphosphate 6-phosphotransferase, encoded by D_herbacea_M_contig14_2374_1.
- D-myo-inositol (1,4,5,6)-tetrakisphosphate + ATP -> H+ + D-myo-inositol 1,3,4,5,6-pentakisphosphate + ADP in the cytosol. ATP:1D-myo-inositol-1,4,5-trisphosphate 6-phosphotransferase, encoded by D_herbacea_M_contig14_2374_1.

Genes: D_herbacea_M_contig14_2374_1, D_herbacea_M_contig166_3642_1, D_herbacea_M_contig126_1781_1

Subsystem: 1D-myo-inositol hexakisphosphate biosynthesis I (from Ins(1,4,5)P3)